Organism: Pectobacterium fontis. Proteins placed by automatic annotation (unreviewed entries).

Sub-pathway: agmatine from L-arginine
Step 1 of 1: arginine decarboxylase (EC 4.1.1.19). Genes: speA (OI69_15360, A0A7V8IGZ5)
  L-arginine + H(+) = agmatine + CO2 [RHEA:17641]

Pathway: agmatine biosynthesis (amine and polyamine biosynthesis) in Pectobacterium fontis.
